XMP biosynthesis via de novo pathway in Clostridium sulfidigenes

Class: Purine metabolism. Proteins placed by automatic annotation (unreviewed entries).

Sub-pathway: XMP from IMP
Step 1 of 1: IMP dehydrogenase (EC 1.1.1.205). Genes: guaB (IO99_03845, A0A084JG88)
  IMP + NAD(+) + H2O = XMP + NADH + H(+) [RHEA:11708]
